Protein lipoylation via endogenous pathway in Capnocytophaga cynodegmi

Class: Protein modification. Proteins placed by automatic annotation (unreviewed entries).

Sub-pathway: protein N(6)-(lipoyl)lysine from octanoyl-[acyl-carrier-protein]
Step 1 of 2: lipoyl(octanoyl) transferase (EC 2.3.1.181). Genes: lipB (CCYN2B_110098, A0A0B7H202)
  octanoyl-[ACP] + L-lysyl-[protein] = N(6)-octanoyl-L-lysyl-[protein] + holo-[ACP] + H(+) [RHEA:17665]
Step 2 of 2: lipoyl synthase (EC 2.8.1.8). Genes: lipA (CCYN2B_120010, A0A0B7H4Z5)
  [[Fe-S] cluster scaffold protein carrying a second [4Fe-4S](2+) cluster] + N(6)-octanoyl-L-lysyl-[protein] + 2 oxidized [2Fe-2S]-[ferredoxin] + 2 S-adenosyl-L-methionine + 4 H(+) = [[Fe-S] cluster scaffold protein] + N(6)-[(R)-dihydrolipoyl]-L-lysyl-[protein] + 4 Fe(3+) + 2 hydrogen sulfide + 2 5'-deoxyadenosine + 2 L-methionine + 2 reduced [2Fe-2S]-[ferredoxin] [RHEA:16585]
